Organism: Zea mays CML277
Source: MaizeGDB_E2P2_CML277 E2P2 pathway table (computationally predicted pathway/genome database)

Reaction steps:
1. UDP-α-D-galactose + myo-inositol => H+ + galactinol + UDP (EC 2.4.1.123)
   enzyme: inositol 3-alpha-galactosyltransferase, encoded by Zm00024ab015590, Zm00024ab338080, Zm00024ab403870
2. galactinol + sucrose => myo-inositol + raffinose (EC 2.4.1.82)
   enzyme: galactinol--sucrose galactosyltransferase, encoded by Zm00024ab006240, Zm00024ab062710, Zm00024ab080800, Zm00024ab124700, Zm00024ab287030, Zm00024ab308700
3. galactinol + raffinose => myo-inositol + stachyose (EC 2.4.1.67)
   no enzyme is linked to this step in the database

Genes (9): Zm00024ab015590, Zm00024ab338080, Zm00024ab403870, Zm00024ab006240, Zm00024ab062710, Zm00024ab080800, Zm00024ab124700, Zm00024ab287030, Zm00024ab308700

The pathway described above is: stachyose biosynthesis

Identifier: PWY-5337
Synonyms: raffinose biosynthesis
Pathway class: Oligosaccharide Biosynthesis
Evidence in the reference record: experimental
References: PMID 10334866, 11115877, 11846875, 15474032

Summary (from the reference record of this pathway):
General Information: Stachyose and raffinose are two members of the so-called 'raffinose series' of sucrosyl oligosaccharides (also known as raffinose family oligosaccharides, RFOs). Sucrosyl oligosaccharides represent a large portion of primary oligosaccharides in plants (defined as oligosaccharides synthesized by the action of a glycosyl transferase that mediates the transfer of a glycopyranosyl residue to either the glucopyranosyl or fructofuranosyl moiety of sucrose. They are differentiated from secondary oligosaccharides which are generated by the hydrolysis of higher oligosaccharides, polysaccharides or heterosides. For review, see ). Members of the raffinose series occur at least in traces in each plant family; it is one of the most widespread sucrosyl oligosaccharide series in flowering plants and might even be ubiquitous (see for review). This series comprises raffinose, stachyose, verbascose,ajugose (see also ajugose biosynthesis I (galactinol-dependent)) as well as several other compounds with a higher degree of polymerization (DP; the highest is a nonasaccharide; none of these higher-DP oligosaccharides in the series have not yet been named). The sugars of this series consist of α1,6-linked chains of D-galactose attached to the 6-glucosyl position of sucrose. They are synthesized in leaves, roots and tubers. Raffinose is usually found in all parts of the plants including seeds, unless another sucrosyl oligosaccharide series prevails. Stachyose is often the main oligosaccharide in storage organs although variations occur between species. Functionally, these soluble carbohydrates are used for carbon transport and storage by the plant, although they have also been reported as possibly acting as protective agents during maturation of drying seeds and during cold stress [PMID 12223781, 11115899]. Sugars of this series have long been considered as undesirable non-digestible factors that promote flatulence. Recently, however, it has been suggested that they might have beneficial effects on the gut microflora. Moreover, they have been suggested for non-food applications (organ preservation) [PMID 11308150]. Enzymes of the pathway: The first step of the biosynthesis starts with the formation of the unusual galactosyl donor galactinol. The enzyme allowing the formation of this compound is galactinol synthase, which catalyzes the transfer of a galactosyl residue from UDP-galactose onto myo-inositol [UDP-galactose:myo-inositol (1-α-D) galactosyltransferase]. Several enzymes with this activity have been characterized and purified. The only known function of galactinol is in the biosynthesis of RFOs; it has therefore been postulated that galactinol synthase might be the committed and regulatory step for the synthesis of these compounds. The following step consists in the transfer of galactosyl units from galactinol to sucrose to form raffinose, the first RFO of the series. The enzyme catalyzing this reaction is known as raffinose synthase (galactinol:sucrose 6-galactosyltransferase). Stachyose is formed by the additional incorporation of a galactosyl unit to raffinose by a stachyose synthase (galactinol:raffinose 6-galactosyltransferase).
